# Cell cycle organisation > organellar DNA replication > DNA recombination > recombination mediator (RAD52)

Organism: Salvia bowleyana
Source: MapMan bin assignment (PLAZA 5.0)

Genes assigned to this bin (1):
- SalBow7G1391

Identifier: 13.5.7.2
Parent bin: Cell cycle organisation > organellar DNA replication > DNA recombination
